L-histidine biosynthesis in Sporosarcina pasteurii

Class: Amino-acid biosynthesis. Proteins placed by automatic annotation (unreviewed entries).

Sub-pathway: L-histidine from 5-phospho-alpha-D-ribose 1-diphosphate
Step 1 of 9: ATP phosphoribosyltransferase (EC 2.4.2.17). Genes: hisG (NCTC4822_02404, A0A380C781)
  1-(5-phospho-beta-D-ribosyl)-ATP + diphosphate = 5-phospho-alpha-D-ribose 1-diphosphate + ATP [RHEA:18473]
Step 3 of 9: phosphoribosyl-AMP cyclohydrolase (EC 3.5.4.19); phosphoribosyl-ATP diphosphatase (EC 3.6.1.31). Genes: hisE (NCTC4822_02399, A0A380C713)
  1-(5-phospho-beta-D-ribosyl)-5'-AMP + H2O = 1-(5-phospho-beta-D-ribosyl)-5-[(5-phospho-beta-D-ribosylamino)methylideneamino]imidazole-4-carboxamide [RHEA:20049]
  1-(5-phospho-beta-D-ribosyl)-ATP + H2O = 1-(5-phospho-beta-D-ribosyl)-5'-AMP + diphosphate + H(+) [RHEA:22828]
Step 4 of 9: 1-(5-phosphoribosyl)-5-[(5-phosphoribosylamino)methylideneamino]imidazole-4-carboxamide isomerase (EC 5.3.1.16). Genes: hisA (NCTC4822_02401, A0A380C742)
  1-(5-phospho-beta-D-ribosyl)-5-[(5-phospho-beta-D-ribosylamino)methylideneamino]imidazole-4-carboxamide = 5-[(5-phospho-1-deoxy-D-ribulos-1-ylimino)methylamino]-1-(5-phospho-beta-D-ribosyl)imidazole-4-carboxamide [RHEA:15469]
Step 5 of 9: imidazole glycerol-phosphate synthase (EC 4.3.2.10). Genes: hisF (NCTC4822_02400, A0A380C936)
  5-[(5-phospho-1-deoxy-D-ribulos-1-ylimino)methylamino]-1-(5-phospho-beta-D-ribosyl)imidazole-4-carboxamide + L-glutamine = D-erythro-1-(imidazol-4-yl)glycerol 3-phosphate + 5-amino-1-(5-phospho-beta-D-ribosyl)imidazole-4-carboxamide + L-glutamate + H(+) [RHEA:24793]
Step 6 of 9: imidazoleglycerol-phosphate dehydratase (EC 4.2.1.19). Genes: hisB (NCTC4822_02402, A0A380C6N2)
  D-erythro-1-(imidazol-4-yl)glycerol 3-phosphate = 3-(imidazol-4-yl)-2-oxopropyl phosphate + H2O [RHEA:11040]
Step 7 of 9: histidinol-phosphate transaminase (EC 2.6.1.9). Genes: hisC (NCTC4822_01292, A0A380BKH6)
  L-histidinol phosphate + 2-oxoglutarate = 3-(imidazol-4-yl)-2-oxopropyl phosphate + L-glutamate [RHEA:23744]
Step 8 of 9: histidinol-phosphatase (EC 3.1.3.15). Genes: hisK (NCTC4822_02406, A0A380C7B3)
  L-histidinol phosphate + H2O = L-histidinol + phosphate [RHEA:14465]
Step 9 of 9: histidinol dehydrogenase (EC 1.1.1.23). Genes: hisD (NCTC4822_02403, A0A380C803)
  L-histidinol + 2 NAD(+) + H2O = L-histidine + 2 NADH + 3 H(+) [RHEA:20641]

Not placed at a step:
Other members. Genes: hisZ (NCTC4822_02405, A0A380C9F8)
